Organism: Miscanthus sinensis
Source: MapMan bin assignment (PLAZA 5.0)

Assembly GTPase (3):
Misin15G182200 Misin15G182500 Misin17G012800

Factor (6):
Misin19G192200, Misin18G243800, Misin18G243900, Misin19G247800, Misin03G210700, Misin19G247600

Factor (4):
Misin03G349600, Misin04G390700, Misin05G013700, Misin06G003400

Elongation-factor-like regulatory GTPase (2):
Misin01G148100, Misin02G114200

Factor (2):
Misin07G207200 Misin13G000200

Factor (2):
Misin05G244500, Misin07G498500

Factor (2):
Misin02G497900, Misin01G503100

Assembly factor (4):
Misin03G279100, Misin05G130900, Misin06G113900, Misin07G287200

MapMan bin: Protein biosynthesis > ribosome biogenesis > large ribosomal subunit (LSU) > LSU processome > 60S ribosomal subunit cytoplasmic maturation
Identifier: 17.1.2.2.3
Parent bin: Protein biosynthesis > ribosome biogenesis > large ribosomal subunit (LSU) > LSU processome
Child terms with annotated genes: Protein biosynthesis > ribosome biogenesis > large ribosomal subunit (LSU) > LSU processome > 60S ribosomal subunit cytoplasmic maturation > ribosome assembly GTPase (LSG1) (3); Protein biosynthesis > ribosome biogenesis > large ribosomal subunit (LSU) > LSU processome > 60S ribosomal subunit cytoplasmic maturation > maturation factor (REIL) (6); Protein biosynthesis > ribosome biogenesis > large ribosomal subunit (LSU) > LSU processome > 60S ribosomal subunit cytoplasmic maturation > maturation factor (NSA2) (4); Protein biosynthesis > ribosome biogenesis > large ribosomal subunit (LSU) > LSU processome > 60S ribosomal subunit cytoplasmic maturation > elongation-factor-like regulatory GTPase (Efl1) (2); Protein biosynthesis > ribosome biogenesis > large ribosomal subunit (LSU) > LSU processome > 60S ribosomal subunit cytoplasmic maturation > maturation factor (Sdo1) (2); Protein biosynthesis > ribosome biogenesis > large ribosomal subunit (LSU) > LSU processome > 60S ribosomal subunit cytoplasmic maturation > maturation factor (OLI2) (2); Protein biosynthesis > ribosome biogenesis > large ribosomal subunit (LSU) > LSU processome > 60S ribosomal subunit cytoplasmic maturation > maturation factor (GDP1) (2); Protein biosynthesis > ribosome biogenesis > large ribosomal subunit (LSU) > LSU processome > 60S ribosomal subunit cytoplasmic maturation > ribosome assembly factor (eIF6) (4)
